One carbon pool by folate in Photobacterium phosphoreum
Subsystem of Photobacterium_phosphoreum_A12_bc58__testmultiplegenomes.RAST.fbamodel (TheMEMOLab/SalmonMicrobialGenomeAtlas_SMGA), a genome-scale metabolic model of Photobacterium phosphoreum. It holds 9 reactions and 12 genes.
The model file names no subsystems; reactions are grouped by the subsystem or pathway that their identifiers have in BiGG, VMH, KEGG or MetaCyc, so a group may be only a fragment of its pathway.

- NADP + 5-Methyltetrahydrofolate <=> NADPH + H+ + 5-10-Methylenetetrahydrofolate in the cytosol_0. 5-methyltetrahydrofolate:NADP+ oxidoreductase (EC 1.5.1.20), encoded by Photobacterium_phosphoreum_A12_bc58__testmultiplegenomes.RAST.CDS.3456.
- NADP + 5-10-Methylenetetrahydrofolate <=> NADPH + 5-10-Methenyltetrahydrofolate in the cytosol_0. 5,10-methylenetetrahydrofolate:NADP+ oxidoreductase (EC 1.5.1.5), encoded by Photobacterium_phosphoreum_A12_bc58__testmultiplegenomes.RAST.CDS.3082.
- H2O + 5-10-Methenyltetrahydrofolate <=> H+ + 10-Formyltetrahydrofolate in the cytosol_0. 5,10-Methenyltetrahydrofolate 5-hydrolase(decyclizing) (EC 3.5.4.9), encoded by Photobacterium_phosphoreum_A12_bc58__testmultiplegenomes.RAST.CDS.3082.
- 2 H+ + Tetrahydrofolate + N-Formyl-GAR <=> H2O + 5-10-Methenyltetrahydrofolate + GAR in the cytosol_0. rxn03005 (EC 2.1.2.2), encoded by Photobacterium_phosphoreum_A12_bc58__testmultiplegenomes.RAST.CDS.3317.
- H2O + 5-10-Methenyltetrahydrofolate <=> H+ + 5-Formyltetrahydrofolate in the cytosol_0. S Aminomethyldihydrolipoylprotein 6S tetrahydrofolate aminomethyltransferase ammonia forming (EC 2.1.2.10), encoded by Photobacterium_phosphoreum_A12_bc58__testmultiplegenomes.RAST.CDS.1362 or Photobacterium_phosphoreum_A12_bc58__testmultiplegenomes.RAST.CDS.1363.
- ATP + 5-Formyltetrahydrofolate => ADP + Phosphate + 5-10-Methenyltetrahydrofolate in the cytosol_0. 5-Formyltetrahydrofolate cyclo-ligase (ADP-forming) (EC 6.3.3.2), encoded by Photobacterium_phosphoreum_A12_bc58__testmultiplegenomes.RAST.CDS.93.
- ATP + Formate + Tetrahydrofolate => ADP + Phosphate + 10-Formyltetrahydrofolate in the cytosol_0. Formate:tetrahydrofolate ligase (ADP-forming) (EC 6.3.4.3), encoded by Photobacterium_phosphoreum_A12_bc58__testmultiplegenomes.RAST.CDS.3215 or Photobacterium_phosphoreum_A12_bc58__testmultiplegenomes.RAST.CDS.3214 or Photobacterium_phosphoreum_A12_bc58__testmultiplegenomes.RAST.CDS.3216 or Photobacterium_phosphoreum_A12_bc58__testmultiplegenomes.RAST.CDS.3218 or Photobacterium_phosphoreum_A12_bc58__testmultiplegenomes.RAST.CDS.3217.
- NADP + Tetrahydrofolate <=> NADPH + H+ + Dihydrofolate in the cytosol_0. 5,6,7,8-Tetrahydrofolate:NADP+ oxidoreductase (EC 1.5.1.3), encoded by Photobacterium_phosphoreum_A12_bc58__testmultiplegenomes.RAST.CDS.969.
- NADP + Dihydrofolate <=> NADPH + H+ + Folate in the cytosol_0. Dihydrofolate:NADP+ oxidoreductase (EC 1.5.1.3), encoded by Photobacterium_phosphoreum_A12_bc58__testmultiplegenomes.RAST.CDS.969.

Genes: Photobacterium_phosphoreum_A12_bc58__testmultiplegenomes.RAST.CDS.3456, Photobacterium_phosphoreum_A12_bc58__testmultiplegenomes.RAST.CDS.3082, Photobacterium_phosphoreum_A12_bc58__testmultiplegenomes.RAST.CDS.93, Photobacterium_phosphoreum_A12_bc58__testmultiplegenomes.RAST.CDS.3215, Photobacterium_phosphoreum_A12_bc58__testmultiplegenomes.RAST.CDS.3214, Photobacterium_phosphoreum_A12_bc58__testmultiplegenomes.RAST.CDS.3216, Photobacterium_phosphoreum_A12_bc58__testmultiplegenomes.RAST.CDS.3218, Photobacterium_phosphoreum_A12_bc58__testmultiplegenomes.RAST.CDS.3217, Photobacterium_phosphoreum_A12_bc58__testmultiplegenomes.RAST.CDS.3317, Photobacterium_phosphoreum_A12_bc58__testmultiplegenomes.RAST.CDS.1362, Photobacterium_phosphoreum_A12_bc58__testmultiplegenomes.RAST.CDS.1363, Photobacterium_phosphoreum_A12_bc58__testmultiplegenomes.RAST.CDS.969